Organism: Elaeis guineensis
Source: MapMan bin assignment (PLAZA 5.0)

Genes assigned to this bin (1):
- p5.00_sc00045_p0122

MapMan bin: Cell cycle organisation > organelle division > plastid division > dynamin-like protein (ARC5)
Identifier: 13.6.1.3
Parent bin: Cell cycle organisation > organelle division > plastid division
